One subsystem of Path2Models BMID000000141975, a genome-scale metabolic model of Pseudogulbenkiania sp. (strain NH8B): 21 reactions and 36 genes.
The model assigns no subsystems; reactions are grouped by the KEGG pathway of their KEGG reaction, so a group may be only a fragment of its pathway. Arrows are two-way because the pipeline did not curate directions.

reaction | equation | compartment | EC | gene rule | PMID
Acetyl-CoA:acetyl-CoA C-acetyltransferase | CoA + acetoacetyl-CoA(4-) ⇌ 2 acetyl-CoA(4-) | intracellular | 2.3.1.16, 2.3.1.9 | NH8B_1485 or NH8B_2008 or NH8B_2779 | -
Succinyl-CoA:acetyl-CoA C-acyltransferase | CoA + 3-oxoadipyl-CoA(5-) ⇌ acetyl-CoA(4-) + succinyl-CoA(5-) | intracellular | 2.3.1.-, 2.3.1.16, 2.3.1.174 | NH8B_2630 | -
Succinyl-CoA:3-oxoadipate CoA-transferase | 3-oxoadipate + succinyl-CoA(5-) ⇌ 3-oxoadipyl-CoA(5-) + succinate(2-) | intracellular | 2.8.3.6 | NH8B_2499 or NH8B_2500 | -
Protocatechuate:oxygen 3,4-oxidoreductase (decyclizing) | 2 H(+) + 3-carboxy-cis,cis-muconate(3-) ⇌ 3,4-dihydroxybenzoate + dioxygen | intracellular | 1.13.11.3 | NH8B_2488 or NH8B_2489 | -
benzene,NADH:oxygene 1,2-oxidoreductase | H(+) + NADH(2-) + benzene + dioxygen ⇌ cis-1,2-dihydrobenzene-1,2-diol + NAD(+) | intracellular | 1.14.12.3 | NH8B_2003 or NH8B_2175 | -
(1R,6S)-1,6-dihydroxycyclohexa-2,4-diene-1-carboxylate:NAD+ oxidoreductase (decarboxylating) | NADH(2-) + CO(2) + catechol ⇌ (1R,6S)-1,6-dihydroxycyclohexa-2,4-diene-1-carboxylate + NAD(+) | intracellular | 1.3.1.25 | NH8B_1753 | -
R05621 | H(+) + NADH(2-) + benzoate + dioxygen ⇌ (1R,6S)-1,6-dihydroxycyclohexa-2,4-diene-1-carboxylate + NAD(+) | intracellular | 1.14.12.10 | NH8B_1750 or NH8B_1751 or NH8B_1752 | -
R05622 | H(+) + benzoate + dioxygen + NADPH ⇌ (1R,6S)-1,6-dihydroxycyclohexa-2,4-diene-1-carboxylate + NADP(+) | intracellular | 1.14.12.10 | NH8B_1750 or NH8B_1751 or NH8B_1752 | -
(S)-3-Hydroxybutanoyl-CoA:NADP+ oxidoreductase | H(+) + acetoacetyl-CoA(4-) + NADPH ⇌ (S)-3-hydroxybutanoyl-CoA(4-) + NADP(+) | intracellular | 1.1.1.157, 1.1.1.35 | NH8B_0037 or NH8B_2169 or NH8B_2826 or NH8B_2011 or NH8B_2631 | -
(S)-3-Hydroxybutanoyl-CoA hydro-lyase | H2O + crotonoyl-CoA(4-) ⇌ (S)-3-hydroxybutanoyl-CoA(4-) | intracellular | 4.2.1.-, 4.2.1.116, 4.2.1.17, 4.2.1.55 | NH8B_2170 | -
Catechol:oxygen 1,2-oxidoreductase(decyclizing) | 2 H(+) + cis,cis-muconate ⇌ catechol + dioxygen | intracellular | 1.13.11.1 | NH8B_0404 or NH8B_1749 | -
4-carboxy-4-hydroxy-2-oxoadipate oxaloacetate-lyase (pyruvate-forming) | pyruvate + oxaloacetate ⇌ 2-hydroxy-4-oxobutane-1,2,4-tricarboxylate | intracellular | 4.1.3.17, 4.1.3.- | NH8B_2723 | -
R04399 | (1E)-4-oxobut-1-ene-1,2,4-tricarboxylate + H2O ⇌ 2-hydroxy-4-oxobutane-1,2,4-tricarboxylate | intracellular | 4.2.1.-, 4.2.1.83 | NH8B_2724 | -
4-hydroxy-4-methyl-2-oxoglutarate pyruvate-lyase (pyruvate-forming) | 2 pyruvate ⇌ 4-hydroxy-4-methyl-2-oxoglutarate(2-) | intracellular | 4.1.3.17 | NH8B_2723 | -
2-Carboxy-2,5-dihydro-5-oxofuran-2-acetate lyase (decyclizing) | H(+) + 3-carboxy-cis,cis-muconate(3-) ⇌ 2-(carboxylatomethyl)-5-oxo-2,5-dihydro-2-furoate(2-) | intracellular | 5.5.1.2 | NH8B_2497 | -
4-Carboxymuconolactone carboxy-lyase | H(+) + 2-(carboxylatomethyl)-5-oxo-2,5-dihydro-2-furoate(2-) ⇌ CO(2) + 5-oxo-4,5-dihydro-2-furylacetate | intracellular | 4.1.1.44 | NH8B_2495 or NH8B_2549 or NH8B_2707 or NH8B_3671 | -
4-carboxymethylbut-3-en-4-olide enol-lactonohydrolase | H2O + 5-oxo-4,5-dihydro-2-furylacetate ⇌ H(+) + 3-oxoadipate | intracellular | 3.1.1.24 | NH8B_2496 | -
5-oxo-2,5-dihydrofuran-2-acetate delta3-delat2-isomerase | 5-oxo-2,5-dihydro-2-furylacetate ⇌ 5-oxo-4,5-dihydro-2-furylacetate | intracellular | 5.3.3.4 | NH8B_0403 or NH8B_1748 | -
2,5-Dihydro-5-oxofuran-2-acetate lyase (decyclizing) | H(+) + cis,cis-muconate ⇌ 5-oxo-2,5-dihydro-2-furylacetate | intracellular | 5.5.1.1 | NH8B_0402 or NH8B_1747 | -
R07839 | (1E)-4-oxobut-1-ene-1,2,4-tricarboxylate ⇌ (1E)-4-oxobut-1-ene-1,2,4-tricarboxylate | intracellular | 5.3.3.16 | NH8B_2727 | -
R03966 | (3E)-2-oxohex-3-enedioate ⇌ (3E)-2-oxohex-3-enedioate | intracellular | 5.3.2.-, 5.3.2.6 | NH8B_0194 | -

Genes: NH8B_1485, NH8B_2008, NH8B_2779, NH8B_2003, NH8B_2175, NH8B_2488, NH8B_2489, NH8B_2724, NH8B_2727, NH8B_2723, NH8B_2497, NH8B_2495, NH8B_2549, NH8B_2707, NH8B_3671, NH8B_0037, NH8B_2169, NH8B_2826, NH8B_2011, NH8B_2631, NH8B_1753, NH8B_2630, NH8B_2496, NH8B_0403, NH8B_1748, NH8B_0402, NH8B_1747, NH8B_0404, NH8B_1749, NH8B_1750, NH8B_1751, NH8B_1752, NH8B_2499, NH8B_2500, NH8B_0194, NH8B_2170

Subsystem: Benzoate degradation